# Multi-process regulation > phosphatidylinositol and inositol phosphate system

Organism: Panicum hallii
Source: MapMan bin assignment (PLAZA 5.0)

Multi-process regulation > phosphatidylinositol and inositol phosphate system > biosynthesis (47):
Pahal.1G180600, Pahal.1G249400, Pahal.2G139900, Pahal.2G259300, Pahal.2G302000, Pahal.2G334000, Pahal.2G416600, Pahal.2G416700, Pahal.2G416900, Pahal.2G475500, Pahal.3G023200, Pahal.3G156700, Pahal.4G000900, Pahal.4G050300, Pahal.4G147600, Pahal.4G156200, Pahal.4G180800, Pahal.4G280000, Pahal.5G030400, Pahal.5G136600, Pahal.5G416600, Pahal.6G004500, Pahal.6G086400, Pahal.6G206000, Pahal.6G222800,
Pahal.6G245200, Pahal.7G132200, Pahal.7G325000, Pahal.7G330700, Pahal.7G350200, Pahal.8G026900, Pahal.8G106300, Pahal.9G106100, Pahal.9G117500, Pahal.9G121500, Pahal.9G124300, Pahal.9G131500, Pahal.9G199300, Pahal.9G263800, Pahal.9G361100, Pahal.9G371000, Pahal.9G460000, Pahal.9G460100, Pahal.9G523900, Pahal.9G544500, Pahal.9G549300, Pahal.9G571100

Multi-process regulation > phosphatidylinositol and inositol phosphate system > degradation (44):
Pahal.3G050800 Pahal.9G503900 Pahal.3G200000 Pahal.3G200200 Pahal.8G015100 Pahal.2G380700 Pahal.5G181200 Pahal.4G259900 Pahal.5G354100 Pahal.6G300100 Pahal.2G500000 Pahal.6G007100 Pahal.9G537900 Pahal.4G294400 Pahal.3G000800 Pahal.9G581100 Pahal.1G196000 Pahal.1G422900 Pahal.3G050900 Pahal.8G129500 Pahal.1G398901 Pahal.9G245700 Pahal.1G051000 Pahal.9G055800 Pahal.6G203100
Pahal.9G596700 Pahal.2G255300 Pahal.3G094500 Pahal.2G194200 Pahal.9G143900 Pahal.1G265800 Pahal.5G499800 Pahal.9G503000 Pahal.9G162000 Pahal.3G235300 Pahal.9G174800 Pahal.5G115500 Pahal.3G200100 Pahal.6G203000 Pahal.2G043200 Pahal.3G014200 Pahal.6G271200 Pahal.2G320300 Pahal.3G103600

Identifier: 27.5
Parent bin: Multi-process regulation
Child terms with annotated genes: Multi-process regulation > phosphatidylinositol and inositol phosphate system > biosynthesis (47); Multi-process regulation > phosphatidylinositol and inositol phosphate system > degradation (44)
